Cell cycle organisation > cytokinesis > phragmoplast disassembly > NACK-PQR signalling pathway > microtubule-destabilizing kinesin (NACK)
Oryza alta, MapMan bin assignment (PLAZA 5.0)

Identifier: 13.4.4.1.1
Parent bin: Cell cycle organisation > cytokinesis > phragmoplast disassembly > NACK-PQR signalling pathway

Genes assigned to this bin (2):
- GWHGAZTO003023
- GWHGAZTO055446
